Organism: Phytopseudomonas daroniae. Proteins placed by automatic annotation (unreviewed entries).

Sub-pathway: L-leucine from 3-methyl-2-oxobutanoate
Step 1 of 4: 2-isopropylmalate synthase (EC 2.3.3.13). Genes: leuA (DNK06_16975, A0A4Q9QJ36)
  3-methyl-2-oxobutanoate + acetyl-CoA + H2O = (2S)-2-isopropylmalate + CoA + H(+) [RHEA:21524]
Step 2 of 4: 3-isopropylmalate dehydratase (EC 4.2.1.33). Genes: leuC (DNK06_04015, A0A4Q9QQ60), leuC (DNK06_02680, A0A4Q9QR98), leuD (DNK06_04010, A0A4Q9QSE0), leuD (DNK06_02675, A0A4V2KB82)
  (2R,3S)-3-isopropylmalate = (2S)-2-isopropylmalate [RHEA:32287]
Step 3 of 4: 3-isopropylmalate dehydrogenase (EC 1.1.1.85). Genes: leuB (DNK06_02665, A0A4Q9QS95)
  (2R,3S)-3-isopropylmalate + NAD(+) = 4-methyl-2-oxopentanoate + CO2 + NADH [RHEA:32271]
Step 4 of 4: branched-chain-amino-acid transaminase (EC 2.6.1.42). Genes: DNK06_16550 (A0A4Q9QIM5)
  L-leucine + 2-oxoglutarate = 4-methyl-2-oxopentanoate + L-glutamate [RHEA:18321]
  L-valine + 2-oxoglutarate = 3-methyl-2-oxobutanoate + L-glutamate [RHEA:24813]
  L-isoleucine + 2-oxoglutarate = (S)-3-methyl-2-oxopentanoate + L-glutamate [RHEA:24801]

Pathway: L-leucine biosynthesis (amino-acid biosynthesis) in Phytopseudomonas daroniae.
